Glycolysis / Gluconeogenesis - Chitinophaga pollutisoli
KEGG pathway cpol00010
Organism: Chitinophaga pollutisoli (Prokaryotes > Bacteria > Bacteroidota > Chitinophaga)
The steps and any description are KEGG's general ones. This genome's genes are matched to them by orthology.
Only part of this genome's gene assignments is listed here.
Class: Metabolism > Carbohydrate metabolism

Glycolysis is the process of converting glucose into pyruvate and generating small amounts of ATP (energy) and NADH (reducing power). It is a central pathway that produces important precursor metabolites: six-carbon compounds of glucose-6P and fructose-6P and three-carbon compounds of glycerone-P, glyceraldehyde-3P, glycerate-3P, phosphoenolpyruvate, and pyruvate. Acetyl-CoA, another important precursor metabolite, is produced by oxidative decarboxylation of pyruvate. When the enzyme genes of this pathway are examined in completely sequenced genomes, the reaction steps of three-carbon compounds from glycerone-P to pyruvate form a conserved core module, which is found in almost all organisms and which sometimes contains operon structures in bacterial genomes. Gluconeogenesis is a synthesis pathway of glucose from noncarbohydrate precursors. It is essentially a reversal of glycolysis with minor variations of alternative paths.

## Glycolysis (Embden-Meyerhof pathway), glucose => pyruvate (module M00001, complete in this genome)
(1) alpha-D-Glucose => alpha-D-Glucose 6-phosphate. Reaction R01786 or R02189 or R09085.
(2) alpha-D-Glucose 6-phosphate <=> D-Fructose 6-phosphate (R13199, EC 5.3.1.9). Catalysed by glucose-6-phosphate isomerase: pgi (WJU16_24970).
(3) D-Fructose 6-phosphate => D-Fructose 1,6-bisphosphate. ATP + D-Fructose 6-phosphate <=> ADP + D-Fructose 1,6-bisphosphate (R00756, EC 2.7.1.11). Catalysed by 6-phosphofructokinase 1: pfkA (WJU16_06225).
(4) D-Fructose 1,6-bisphosphate <=> Glycerone phosphate + D-Glyceraldehyde 3-phosphate (R01068, EC 4.1.2.13). Catalysed by fructose-bisphosphate aldolase, class II: fbaA (WJU16_00430).
(5) Glycerone phosphate <=> D-Glyceraldehyde 3-phosphate. D-Glyceraldehyde 3-phosphate <=> Glycerone phosphate (R01015, EC 5.3.1.1). Catalysed by triosephosphate isomerase (TIM): tpiA (WJU16_21555).
(6) D-Glyceraldehyde 3-phosphate <=> 3-Phospho-D-glyceroyl phosphate. D-Glyceraldehyde 3-phosphate + Orthophosphate + NAD+ <=> 3-Phospho-D-glyceroyl phosphate + NADH + H+ (R01061, EC 1.2.1.12). Catalysed by glyceraldehyde 3-phosphate dehydrogenase (phosphorylating): gap (WJU16_16830).
(7) 3-Phospho-D-glyceroyl phosphate <=> 3-Phospho-D-glycerate. Reaction R01512.
(8) 3-Phospho-D-glycerate <=> 2-Phospho-D-glycerate. 2-Phospho-D-glycerate <=> 3-Phospho-D-glycerate (R01518, EC 5.4.2.12). Catalysed by 2,3-bisphosphoglycerate-independent phosphoglycerate mutase: gpmI (WJU16_14660).
(9) 2-Phospho-D-glycerate <=> Phosphoenolpyruvate. 2-Phospho-D-glycerate <=> Phosphoenolpyruvate + H2O (R00658, EC 4.2.1.11). Catalysed by enolase 1/2/3: eno (WJU16_10795).
(10) Phosphoenolpyruvate => Pyruvate. ATP + Pyruvate <=> ADP + Phosphoenolpyruvate (R00200, EC 2.7.1.40). Catalysed by pyruvate kinase: pyk (WJU16_06230).

## Gluconeogenesis, oxaloacetate => fructose-6P (module M00003, complete in this genome)
(1) Oxaloacetate => Phosphoenolpyruvate. ATP + Oxaloacetate <=> ADP + Phosphoenolpyruvate + CO2 (R00341, EC 4.1.1.49). Catalysed by phosphoenolpyruvate carboxykinase (ATP): pckA (WJU16_17455).
(2) Phosphoenolpyruvate <=> 2-Phospho-D-glycerate. Reaction R00658 (eno), as in step 9 of module M00001.
(3) 2-Phospho-D-glycerate <=> 3-Phospho-D-glycerate. Reaction R01518 (gpmI), as in step 8 of module M00001.
(4) 3-Phospho-D-glycerate <=> 3-Phospho-D-glyceroyl phosphate. Reaction R01512.
(5) 3-Phospho-D-glyceroyl phosphate <=> D-Glyceraldehyde 3-phosphate. Reaction R01061 (gap), as in step 6 of module M00001.
(6) D-Glyceraldehyde 3-phosphate <=> Glycerone phosphate. Reaction R01015 (tpiA), as in step 5 of module M00001.
(7) Glycerone phosphate + D-Glyceraldehyde 3-phosphate <=> D-Fructose 1,6-bisphosphate. Reaction R01068 (fbaA), as in step 4 of module M00001.
(8) D-Fructose 1,6-bisphosphate => D-Fructose 6-phosphate. D-Fructose 1,6-bisphosphate + H2O <=> D-Fructose 6-phosphate + Orthophosphate (R00762, EC 3.1.3.11). Catalysed by fructose-1,6-bisphosphatase I: fbp (WJU16_02245), fbp (WJU16_05480).

## Further reactions
* Pyruvate + Thiamin diphosphate => 2-(alpha-Hydroxyethyl)thiamine diphosphate. Pyruvate + Thiamin diphosphate <=> 2-(alpha-Hydroxyethyl)thiamine diphosphate + CO2 (R00014, EC 1.2.4.1). Catalysed by pyruvate dehydrogenase E1 component subunit alpha: pdhA (WJU16_24805).
* 2-(alpha-Hydroxyethyl)thiamine diphosphate + Enzyme N6-(lipoyl)lysine <=> [Dihydrolipoyllysine-residue acetyltransferase] S-acetyldihydrolipoyllysine + Thiamin diphosphate (R03270, EC 1.2.4.1). Catalysed by pyruvate dehydrogenase E1 component subunit alpha: pdhA.
* Enzyme N6-(dihydrolipoyl)lysine <=> Enzyme N6-(lipoyl)lysine. Enzyme N6-(dihydrolipoyl)lysine + NAD+ <=> Enzyme N6-(lipoyl)lysine + NADH + H+ (R07618, EC 1.8.1.4). Catalysed by dihydrolipoyl dehydrogenase: lpdA (WJU16_12955), lpdA (WJU16_21165).
* alpha-D-Glucose <=> beta-D-Glucose (R01602, EC 5.1.3.3). Catalysed by aldose 1-epimerase: WJU16_03860.
* alpha-D-Glucose 6-phosphate <=> beta-D-Glucose 6-phosphate (R02739, EC 5.3.1.9). Catalysed by glucose-6-phosphate isomerase: pgi.
* alpha-D-Glucose 6-phosphate <=> beta-D-Fructose 6-phosphate (R02740, EC 5.3.1.9). Catalysed by glucose-6-phosphate isomerase: pgi.
* Pyruvate <=> Phosphoenolpyruvate. ATP + Pyruvate + H2O <=> AMP + Phosphoenolpyruvate + Orthophosphate (R00199, EC 2.7.9.2). Catalysed by pyruvate, water dikinase: ppsA (WJU16_05360), ppsA (WJU16_05515), ppsA (WJU16_22845).
* Acetate => Acetyl-CoA. ATP + Acetate + CoA <=> AMP + Diphosphate + Acetyl-CoA (R00235, EC 6.2.1.1). Catalysed by acetyl-CoA synthetase: acs (WJU16_14370).
* Acetaldehyde <=> Acetate. Acetaldehyde + NAD+ + H2O <=> Acetate + NADH + H+ (R00710, EC 1.2.1.3). Catalysed by aldehyde dehydrogenase (NAD+): WJU16_14775.
* Ethanol <=> Acetaldehyde. Ethanol + NADP+ <=> Acetaldehyde + NADPH + H+ (R00746, EC 1.1.1.2). Catalysed by alcohol dehydrogenase (NADP+): WJU16_25860.

## Modules complete in this genome
* Glycolysis, core module involving three-carbon compounds (M00002)
* Gluconeogenesis, oxaloacetate => fructose-6P (M00003)
* Glycolysis (Embden-Meyerhof pathway), glucose => pyruvate (M00001)
